NAD(+) biosynthesis in Atopostipes suicloacalis DSM 15692

Class: Cofactor biosynthesis. Proteins placed by automatic annotation (unreviewed entries).

Sub-pathway: nicotinate D-ribonucleotide from nicotinate
Step 1 of 1: nicotinate phosphoribosyltransferase (EC 6.3.4.21). Genes: SAMN02745249_00034 (A0A1M4S5B2)
  5-phospho-alpha-D-ribose 1-diphosphate + nicotinate + ATP + H2O = nicotinate beta-D-ribonucleotide + ADP + phosphate + diphosphate [RHEA:36163]

Sub-pathway: deamido-NAD(+) from nicotinate D-ribonucleotide
Step 1 of 1: nicotinate-nucleotide adenylyltransferase (EC 2.7.7.18). Genes: nadD (SAMN02745249_00300, A0A1M4SYZ2)
  nicotinate beta-D-ribonucleotide + ATP + H(+) = deamido-NAD(+) + diphosphate [RHEA:22860]

Sub-pathway: NAD(+) from deamido-NAD(+) (ammonia route)
Step 1 of 1: NAD(+) synthase (EC 6.3.1.5). Genes: nadE (SAMN02745249_00035, A0A1M4S5D7)
  deamido-NAD(+) + NH4(+) + ATP = AMP + diphosphate + NAD(+) + H(+) [RHEA:21188]
